Mannose type O-glycan biosynthesis - Acutalibacter muris
KEGG pathway amur00515
Organism: Acutalibacter muris (Prokaryotes > Bacteria > Clostridia > Acutalibacter)
Projected from a reference pathway through KEGG orthologs, so not all of it need apply to this organism.
Class: Metabolism > Glycan biosynthesis and metabolism

Reactions
Dolichyl phosphate D-mannose + [Protein]-L-serine => (Man)1 (Ser/Thr)1. Dolichyl phosphate D-mannose + [Protein]-L-serine <=> Dolichyl phosphate + G13027 (R07620, EC 2.4.1.109). Catalysed by dolichyl-phosphate-mannose-protein mannosyltransferase: ADH66_02525.
